Histidine metabolism in Prevotella multiformis DSM 16608
Subsystem of AGORA2 Prevotella multiformis DSM 16608, a genome-scale metabolic model of Prevotella multiformis DSM 16608, version 2.01. It holds 5 reactions and 5 genes.
Reactions are grouped by the subsystem they have in other AGORA2 strains.

1. Histidase (HISD), EC 4.3.1.3
   L-histidine → Ammonium + Urocanate  (cytoplasm)
   Genes: HMPREF9141_RS05390

2. Urocanase (URCN), EC 4.2.1.49
   H2O + Urocanate → 4-Imidazolone-5-propanoate  (cytoplasm)
   Genes: HMPREF9141_RS05395

3. Imidazolonepropionase (IZPN), EC 3.5.2.7
   4-Imidazolone-5-propanoate + H2O → N-Formimidoyl-L-glutamate + H+  (cytoplasm)
   Genes: HMPREF9141_RS05385

4. Histidinol-phosphate aminotransferase (EC 2.6.1.9) (HSTPTr)
   2-Oxoglutarate + L-Histidinol phosphate ⇌ L-glutamate + 3-(Imidazol-4-yl)-2-oxopropyl phosphate  (cytoplasm)
   Genes: unknown gene and HMPREF9141_RS05290

5. Nforglu[c] amidohydrolase (NFORGLUAH), EC 3.5.1.68
   H2O + N-Formyl-L-glutamate ⇌ Formate + L-glutamate  (cytoplasm)
   Genes: HMPREF9141_RS04945